Organism: Bacillus licheniformis DSM 13 ATCC 14580, genome GCF_000008425.1 (Bacilli); 23 of 26 orthologous groups of one pathway present.

- AlaS, Alanyl-tRNA synthetase (COG0013; EC 6.1.1.7): BLI_RS13730 (WP_011198138.1, 410 aa), BLI_RS14205 (WP_009327782.1, 878 aa)
- AsnS, Aspartyl/asparaginyl-tRNA synthetase (COG0017; EC 6.1.1.22): BLI_RS11770 (WP_003182907.1, 430 aa)
- ArgS, Arginyl-tRNA synthetase (COG0018; EC 6.1.1.19): BLI_RS19525 (WP_003186077.1, 556 aa)
- AspS, Aspartyl-tRNA synthetase (COG0173; EC 6.1.1.12): BLI_RS14260 (WP_003183949.1, 592 aa)
- CysS, Cysteinyl-tRNA synthetase (COG0215; EC 6.1.1.16): BLI_RS00570 (WP_011197476.1, 467 aa)
- GatA, Asp-tRNAAsn/Glu-tRNAGln amidotransferase A subunit or related amidase (COG0154; EC 6.3.5.7): BLI_RS01600 (WP_003178655.1, 499 aa), BLI_RS03630 (WP_003179591.1, 485 aa)
- GatB, Asp-tRNAAsn/Glu-tRNAGln amidotransferase B subunit (COG0064): BLI_RS03635 (WP_011197621.1, 476 aa)
- GatC, Asp-tRNAAsn/Glu-tRNAGln amidotransferase C subunit (COG0721): BLI_RS03625 (WP_003179590.1, 96 aa)
- GlyS, Glycyl-tRNA synthetase beta subunit (COG0751; EC 6.1.1.14): BLI_RS13450 (WP_009327872.1, 679 aa)
- GlyQ, Glycyl-tRNA synthetase alpha subunit (COG0752; EC 6.1.1.14): BLI_RS13455 (WP_003183621.1, 295 aa)
- HisS, Histidyl-tRNA synthetase (COG0124; EC 6.1.1.21): BLI_RS14265 (WP_003183951.1, 424 aa)
- IleS, Isoleucyl-tRNA synthetase (COG0060; EC 6.1.1.5): BLI_RS08715 (WP_009328543.1, 922 aa)
- LeuS, Leucyl-tRNA synthetase (COG0495; EC 6.1.1.4): BLI_RS15700 (WP_003184546.1, 804 aa)
- LysU, Lysyl-tRNA synthetase (class II) (COG1190; EC 6.1.1.6): BLI_RS00495 (WP_011197475.1, 499 aa)
- MetG, Methionyl-tRNA synthetase (COG0143; EC 6.1.1.10): BLI_RS00260 (WP_003178175.1, 662 aa)
- PheS, Phenylalanyl-tRNA synthetase alpha subunit (COG0016; EC 6.1.1.20): BLI_RS14930 (WP_003184229.1, 344 aa)
- PheT, Phenylalanyl-tRNA synthetase beta subunit (COG0072; EC 6.1.1.20): BLI_RS14925 (WP_009329342.1, 804 aa)
- ProS, Prolyl-tRNA synthetase (COG0442; EC 6.1.1.15): BLI_RS09285 (WP_003181850.1, 572 aa)
- SerS, Seryl-tRNA synthetase (COG0172; EC 6.1.1.11): BLI_RS00090 (WP_003178111.1, 425 aa)
- TrpS, Tryptophanyl-tRNA synthetase (COG0180; EC 6.1.1.2): BLI_RS06115 (WP_011197767.1, 330 aa)
- TyrS, Tyrosyl-tRNA synthetase (COG0162; EC 6.1.1.1): BLI_RS03315 (WP_003179468.1, 417 aa), BLI_RS15415 (WP_025806244.1, 421 aa)
- ThrS, Threonyl-tRNA synthetase (COG0441; EC 6.1.1.3): BLI_RS01155 (WP_011197493.1, 639 aa), BLI_RS15065 (WP_003184282.1, 643 aa)
- ValS, Valyl-tRNA synthetase (COG0525; EC 6.1.1.9): BLI_RS14535 (WP_009329289.1, 880 aa)
Not found in this genome: GRS1 (COG0423), LysS (COG1384), SepRS (COG2024)

Pathway or system: Aminoacyl-tRNA synthetases.
